Growth and developmental processes

Organism: Nymphaea colorata
Source: Plant Reactome R-NCO-9030769; GO: developmental process (GO:0032502)

Inferred computationally, by protein orthology, from the curated rice pathway; names of forms and residue numbers follow that pathway's proteins.

Sub-pathways:
- Reproductive structure development
- Vegetative structure development

Participating genes (sub-pathways included) (139): NC10G0143520, NC10G0143540, NC10G0144800, NC10G0163110, NC10G0163770, NC10G0165420, NC10G0166240, NC11G0015340, NC11G0058340, NC11G0116600, NC11G0209480, NC12G0185390, NC12G0185900, NC12G0186180, NC12G0187700, NC12G0245180, NC12G0249170, NC12G0249680, NC13G0026310, NC13G0027220, NC13G0027550, NC13G0027670, NC13G0028220, NC13G0028550, NC14G0011120, NC14G0281970, NC14G0282540, NC1G0018110, NC1G0018160, NC1G0018360, NC1G0088610, NC1G0089220, NC1G0104990, NC1G0109580, NC1G0110260, NC1G0130400, NC1G0131200, NC1G0131220, NC1G0132220, NC1G0133650, NC1G0134080, NC1G0134700, NC1G0182340, NC1G0193170, NC1G0193490, NC1G0260030, NC1G0260290, NC2G0004460, NC2G0010270, NC2G0033750, NC2G0034330, NC2G0035750, NC2G0036780, NC2G0037310, NC2G0042030, NC2G0053420, NC2G0056800, NC2G0056880, NC2G0126600, NC2G0286500, NC2G0287050, NC2G0288060, NC2G0294490, NC3G0196800, NC3G0202170, NC3G0204650, NC3G0204770, NC3G0221280, NC3G0222180, NC3G0224120, NC3G0224480, NC3G0224650, NC3G0226450, NC3G0227020, NC3G0227200, NC3G0227870, NC3G0229970, NC3G0230920, NC3G0230940, NC4G0021220, NC4G0022870, NC4G0030750, NC4G0140160, NC4G0152570, NC4G0153330, NC4G0199540, NC4G0237360, NC4G0237380, NC4G0239100, NC5G0048580, NC5G0159030, NC5G0160900, NC5G0251600, NC5G0262150, NC5G0262610, NC6G0039610, NC6G0040920, NC6G0098410, NC6G0098440, NC6G0156270, NC6G0253990, NC6G0254320, NC6G0254460, NC6G0257870, NC6G0259370, NC7G0234980, NC7G0236170, NC7G0236230, NC7G0246790, NC7G0310720, NC8G0059960, NC8G0210860, NC8G0211930, NC8G0213000, NC8G0215150, NC8G0216000, NC8G0216290, NC8G0216980, NC8G0217030, NC8G0217160, NC9G0112470, NC9G0112520, NC9G0113120, NC9G0113140, NC9G0113190, NC9G0113210, NC9G0114290, NC9G0146040, NC9G0168890, NC9G0170410, NC9G0171050, NC9G0172600, NC9G0172780, NC9G0173940, NC9G0234420, NC9G0271710, NC9G0272460, NC9G0274530, NC9G0274740